Short day regulated expression of florigens

Organism: Triticum dicoccoides
Source: Plant Reactome R-TDI-8934108; GO: inflorescence development (GO:0010229)

Inferred computationally, by protein orthology, from the curated rice pathway; names of forms and residue numbers follow that pathway's proteins.

Part of: Inflorescence development

Steps, following the curated links (steps without a link are placed after those that make their inputs):

(1) Expression of Hd1 under short day photoperiod
Outputs: Homologues of Hd1
Location: nucleoplasm
Where:
  Homologues of Hd1 = any of LOC119340232, TRIDC7AG026640
Next: step 2

(2) Expression of Ghd8 under short day photoperiod
Outputs: Homologues of Ghd8
Location: nucleoplasm
Positive regulators: Homologues of Hd1
Where:
  Homologues of Ghd8 = any of TRIDC2BG055380, TRIDC2AG052050

(3) Expression of Hd3a under short day photoperiod
Outputs: Homologues of Hd3a
Location: nucleoplasm
Positive regulators: Homologues of Ghd8 | Hd1:HAL3
Negative regulators: Homologues of CO3
Where:
  Homologues of Hd3a = any of TRIDC7AG013410, TRIDC7BG001930
  Homologues of CO3 = any of TRIDC5BG028750, TRIDC5AG027440
  Hd1:HAL3 = complex of Homologues of HAL3, Homologues of Hd1
  Homologues of HAL3 = any of LOC119337603, LOC119329601

(4) Homodimerization of HAF1
Reaction: 2 Homologues of HAF1 => HAF1 homodimer
Location: nucleoplasm
Where:
  Homologues of HAF1 = any of LOC119356846, LOC119366076
  HAF1 homodimer = complex of 2 Homologues of HAF1

(5) Binding of HAF1 to Hd1
Reaction: HAF1 homodimer + Homologues of Hd1 => Hd1:HAF1
Location: nucleoplasm
Catalysed by: HAF1 homodimer, ubiquitin protein ligase activity
Where:
  Hd1:HAF1 = complex of HAF1 homodimer, Homologues of Hd1

(6) Ubiquitin mediated degradation of Hd1
Reaction: Hd1:HAF1 => Homologues of Hd1 ubi
Location: nucleoplasm
Where:
  Homologues of Hd1 ubi = any of LOC119340232 {ubiquitinylated lysine}, TRIDC7AG026640 {ubiquitinylated lysine}

(7) Expression of RFT1 under short day photoperiod
Outputs: Homologues of Hd3a
Location: nucleoplasm

(8) Expression of MADS51 under short day photoperiod
Outputs: Homologues of MADS51
Location: nucleoplasm
Positive regulators: Homologues of SDG724
Where:
  Homologues of MADS51 = any of TRIDC3AG061280, LOC119278190, TRIDC3AG061440, LOC119304163, LOC119270130, LOC119278201, TRIDC3BG069180, TRIDC3AG061490
  Homologues of SDG724 = any of LOC119301266, LOC119339726, TRIDC5BG030890, LOC119334152

(9) Expression of COL13
Outputs: TRIDC2AG014410
Location: nucleoplasm
Positive regulators: Homologues of PfrB
Where:
  Homologues of PfrB = any of TRIDC4BG031850, LOC119285499

(10) Expression of COL4
Outputs: Homologues of COL4
Location: nucleoplasm
Where:
  Homologues of COL4 = any of TRIDC6AG033880, TRIDC6BG040430

(11) Formation of LC2:VIL2 complex
Reaction: Homologues of LC2 + Homologues of VIL2 => LC2:VIL2
Location: nucleoplasm
Where:
  Homologues of LC2 = any of LOC119322666, LOC119315296
  Homologues of VIL2 = any of LOC119307903, LOC119300370
  LC2:VIL2 = complex of Homologues of LC2, Homologues of VIL2

(12) Expression of MADS50 (ABA-independent)
Outputs: Homologues of MADS50
Location: nucleoplasm
Where:
  Homologues of MADS50 = any of LOC119304135, LOC119292040

Participating genes (35): LOC119270130, LOC119278190, LOC119278201, LOC119285499, LOC119292040, LOC119300370, LOC119301266, LOC119304135, LOC119304163, LOC119307903, LOC119315296, LOC119322666, LOC119329601, LOC119334152, LOC119337603, LOC119339726, LOC119340232, LOC119356846, LOC119366076, TRIDC2AG014410, TRIDC2AG052050, TRIDC2BG055380, TRIDC3AG061280, TRIDC3AG061440, TRIDC3AG061490, TRIDC3BG069180, TRIDC4BG031850, TRIDC5AG027440, TRIDC5BG028750, TRIDC5BG030890, TRIDC6AG033880, TRIDC6BG040430, TRIDC7AG013410, TRIDC7AG026640, TRIDC7BG001930